A KEGG organism pathway
Organism: Sphingomonas paeninsulae (Prokaryotes > Bacteria > Alphaproteobacteria > Sphingomonas)
Genes are placed on KEGG's reference pathway by orthology. The organism may not use every step.

Genes:
  D3Y57_18500: type III PLP-dependent enzyme [K01581; EC 4.1.1.17]
  petA (D3Y57_16405): ubiquinol-cytochrome c reductase iron-sulfur subunit [K00411; EC 7.1.1.8]

This pathway is Efferocytosis - Sphingomonas paeninsulae.
KEGG pathway spha04148
Class: Cellular Processes > Transport and catabolism
